Oxidative phosphorylation in Sphaeroforma arctica JP610

Class: Energy metabolism. Proteins placed by automatic annotation (unreviewed entries).

Other members. Genes: SARC_07210 (A0A0L0FUB9), SARC_07046 (A0A0L0FUU8)
